Pathway: Ribosome - Mycoplasmopsis phocirhinis
KEGG pathway mphi03010
Organism: Mycoplasmopsis phocirhinis (Prokaryotes > Bacteria > Mycoplasmatota > Mycoplasmopsis)
Derived from the reference map by orthology, which does not show that the pathway is active here.
Only part of this genome's gene assignments is listed here.
Class: Genetic Information Processing > Translation

[Genes]
  rplK (EG856_00300): large subunit ribosomal protein L11 [K02867]
  rplU (EG856_03320): large subunit ribosomal protein L21 [K02888]
  rpmG (EG856_00440): large subunit ribosomal protein L33 [K02913]
  rpmG (EG856_03015): large subunit ribosomal protein L33 [K02913]
  rpmI (EG856_02830): large subunit ribosomal protein L35 [K02916]
  EG856_01235: 50S ribosomal protein L36 [K02919]
  rpsQ (EG856_03425): small subunit ribosomal protein S17 [K02961]
  rpsR (EG856_01030): small subunit ribosomal protein S18 [K02963]
  rpsB (EG856_00930): small subunit ribosomal protein S2 [K02967]
  rpsF (EG856_01040): small subunit ribosomal protein S6 [K02990]
